Ubiquinone and other terpenoid-quinone biosynthesis in Sneathia amnii SN35
Subsystem of AGORA2 Sneathia amnii SN35, a genome-scale metabolic model of Sneathia amnii SN35, version 2.01. It holds 15 reactions.

reaction | equation | compartment | EC | gene rule | PMID
AMMQT8: S-adenosylmethione:2-demthylmenaquinone methyltransferase (menaquinone 8) | 2-Demethylmenaquinone 8 + S-Adenosyl-L-methionine → S-Adenosyl-L-homocysteine + H+ + Menaquinone 8 | cytosol | - | - | -
HBZOPT: Hydroxybenzoate octaprenyltransferase | 4-hydroxybenzoate + all-trans-Octaprenyl diphosphate → 3-Octaprenyl-4-hydroxybenzoate + Diphosphate | cytosol | 2.5.1.39 | - | -
OPHBDC: Octaprenyl-hydroxybenzoate decarboxylase | 3-Octaprenyl-4-hydroxybenzoate + H+ → 2-Octaprenylphenol + CO2 | cytosol | 4.1.1.- | - | -
OPHHX3: 2-Octaprenylphenol hydroxylase (anaerobic) | 2-Octaprenylphenol + 2 ATP + 3 H2O + NAD+ → 2-Octaprenyl-6-hydroxyphenol + 2 ADP + 3 H+ + NADH + 2 phosphate | cytosol | - | - | -
OHPHM: 2-octaprenyl-6-hydroxyphenol methylase | 2-Octaprenyl-6-hydroxyphenol + S-Adenosyl-L-methionine → 2-Octaprenyl-6-methoxyphenol + S-Adenosyl-L-homocysteine + H+ | cytosol | 2.1.1.222, 2.1.1.64 | - | -
OMPHHX3: 2-octaprenyl-6-methoxyphenol hydroxylase (anaerobic) | 2-Octaprenyl-6-methoxyphenol + 2 ATP + 3 H2O + NAD+ → 2-Octaprenyl-6-methoxy-1,4-benzoquinol + 2 ADP + 3 H+ + NADH + 2 phosphate | cytosol | 1.14.13.- | - | -
OMBZLM: 2-Octaprenyl-6-methoxy-benzoquinol methylase | 2-Octaprenyl-6-methoxy-1,4-benzoquinol + S-Adenosyl-L-methionine → 2-Octaprenyl-3-methyl-6-methoxy- 1,4-benzoquinol + S-Adenosyl-L-homocysteine + H+ | cytosol | 2.1.1.201 | - | -
OMMBLHX3: 2-Octaprenyl-3-methyl-6-methoxy-1,4-benzoquinol hydroxylase (anaerobic) | 2-Octaprenyl-3-methyl-6-methoxy- 1,4-benzoquinol + 2 ATP + 3 H2O + NAD+ → 2-Octaprenyl-3-methyl-5-hydroxy-6-methoxy-1,4-benzoquinol + 2 ADP + 3 H+ + NADH + 2 phosphate | cytosol | 1.14.13.- | - | -
DMQMT: 3-Dimethylubiquinonol 3-methyltransferase | 2-Octaprenyl-3-methyl-5-hydroxy-6-methoxy-1,4-benzoquinol + S-Adenosyl-L-methionine → S-Adenosyl-L-homocysteine + H+ + Ubiquinol-8 | cytosol | 2.1.1.64 | - | -
ICHORS: isochorismate synthase | chorismate ⇌ Isochorismate | cytosol | 5.4.99.6 | - | -
2S6HCC: 2 succinyl 6 hydroxy 2 4 cyclohexadiene 1 carboxylate synthase | 2-Oxoglutarate + H+ + Isochorismate ⇌ 2-Succinyl-6-hydroxy-2,4-cyclohexadiene-1-carboxylate + CO2 + Pyruvate | cytosol | 4.2.99.20, 2.2.1.9 | - | -
SUCBZS: O-succinylbenzoate-CoA synthase | 2-Succinyl-6-hydroxy-2,4-cyclohexadiene-1-carboxylate → H2O + o-Succinylbenzoate | cytosol | 4.2.1.- | - | -
SUCBZL: o-succinylbenzoate-CoA ligase | ATP + CoA + o-Succinylbenzoate → AMP + Diphosphate + O-Succinylbenzoyl-CoA | cytosol | 6.2.1.26 | - | -
NPHS: naphthoate synthase | O-Succinylbenzoyl-CoA → CoA + 1,4-Dihydroxy-2-naphthoate | cytosol | 4.1.3.36 | - | -
DHNAOT4: 1,4-dihydroxy-2-naphthoate octaprenyltransferase | 1,4-Dihydroxy-2-naphthoate + H+ + all-trans-Octaprenyl diphosphate → 2-Demethylmenaquinol 8 + CO2 + Diphosphate | cytosol | 2.5.1.74 | - | -